Organism: Tsukamurella pulmonis. Proteins placed by automatic annotation (unreviewed entries).

Sub-pathway: IMP from hypoxanthine
Step 1 of 1: hypoxanthine phosphoribosyltransferase (EC 2.4.2.8). Genes: SAMN04489765_4251 (A0A1H1HIV4)
  GMP + diphosphate = guanine + 5-phospho-alpha-D-ribose 1-diphosphate [RHEA:25424]
  IMP + diphosphate = hypoxanthine + 5-phospho-alpha-D-ribose 1-diphosphate [RHEA:17973]

Pathway: IMP biosynthesis via salvage pathway (purine metabolism) in Tsukamurella pulmonis.
